Clusters of the STRING functional association network
Organism: Citrus sinensis

Mostly uncharacterized, incl. Heavy metal-associated isoprenylated plant protein 16/46, and Developmental regulator, ULTRAPETALA: A0A067CZZ8, A0A067D4F3, A0A067D8C7, A0A067DAT8, A0A067DAY4, A0A067DCL0, A0A067DD63, A0A067DE74, A0A067DLT8, A0A067DMC6, A0A067DST1, A0A067DTT3, A0A067DVN0, A0A067DWV4, A0A067E4L7, A0A067EAW5, A0A067ECD2, A0A067EEM3, A0A067EHN2, A0A067ELP3, A0A067EN42, A0A067EN75, A0A067F3A9, A0A067FFF0, A0A067FLV0, A0A067FTB3, A0A067G3J9, A0A067GCX8, A0A067GF23, A0A067GH15, A0A067GJR7, A0A067GTL3, A0A067GVE1
Mostly uncharacterized, incl. Heavy metal-associated isoprenylated plant protein 16/46, and Developmental regulator, ULTRAPETALA: A0A067CZZ8, A0A067D4F3, A0A067DAT8, A0A067DAY4, A0A067DD63, A0A067DE74, A0A067DMC6, A0A067DST1, A0A067DTT3, A0A067DVN0, A0A067DWV4, A0A067E4L7, A0A067EAW5, A0A067ECD2, A0A067EEM3, A0A067EHN2, A0A067ELP3, A0A067EN42, A0A067EN75, A0A067F3A9, A0A067FFF0, A0A067FLV0, A0A067FTB3, A0A067G3J9, A0A067GF23, A0A067GH15, A0A067GTL3, A0A067GVE1
Mixed, incl. Heavy metal-associated isoprenylated plant protein 16/46, and Developmental regulator, ULTRAPETALA: A0A067D4F3, A0A067DAT8, A0A067DE74, A0A067DST1, A0A067E4L7, A0A067EAW5, A0A067ECD2, A0A067EEM3, A0A067ELP3, A0A067EN42, A0A067EN75, A0A067FFF0, A0A067FLV0, A0A067FTB3, A0A067G3J9, A0A067GF23, A0A067GTL3
Mixed, incl. Heavy metal-associated isoprenylated plant protein 16/46, and Developmental regulator, ULTRAPETALA: A0A067D4F3, A0A067DAT8, A0A067DST1, A0A067E4L7, A0A067EAW5, A0A067ECD2, A0A067EEM3, A0A067ELP3, A0A067EN75, A0A067FFF0, A0A067GTL3
Mixed, incl. Developmental regulator, ULTRAPETALA, and Casparian strip membrane protein: A0A067D4F3, A0A067E4L7, A0A067ECD2, A0A067ELP3, A0A067FFF0
Mixed, incl. Developmental regulator, ULTRAPETALA, and Heavy metal-associated isoprenylated plant protein 47: A0A067DE74, A0A067EN42, A0A067FLV0, A0A067FTB3, A0A067G3J9, A0A067GF23
Mixed, incl. RING-H2 finger protein ATL20-22-like, and Mannan synthase activity: A0A067DAY4, A0A067DTT3, A0A067DWV4, A0A067EHN2, A0A067GVE1
Mixed, incl. Protein of unknown function (DUF677), and Porin domain superfamily: A0A067DNA5, A0A067E8Z2, A0A067E9T3, A0A067FIA9, A0A067FS05
Mixed, incl. Cold-regulated protein 27/28, and Casparian strip membrane protein: A0A067DBM1, A0A067DDL1, A0A067FD77, A0A067FNJ2, A0A067H8V4
Mixed, incl. YABBY protein, and Transcription factor bHLH95-like, basic helix-loop-helix domain: A0A067D2J8, A0A067DZG3, A0A067FGF7, A0A067GJW5, A0A067GQM2
Mixed, incl. Positive regulation of RNA splicing, and Spliceosomal conformational changes to generate catalytic conformation: A0A067DEY6, A0A067DS56, A0A067DUG7, A0A067EZ13, A0A067FL66, A0A067FMY8, A0A067G410, A0A067GG98, A0A067GK28, A0A067GQD9, A0A067GRU1, A0A067GT43, A0A067H2Z5
Mixed, incl. EGF-like domain, and WAT1-related protein: A0A067D7B0, A0A067DDX0, A0A067DL89, A0A067DMK4, A0A067ED63, A0A067G188, A0A067G7V2
Mixed, incl. Calmodulin-binding, and E3 ubiquitin-protein ligase RNF126-like, zinc-ribbon: A0A067DJ29, A0A067DVQ6, MLO, A0A067GZ51, A0A067HEQ8
Mostly uncharacterized, incl. NPH3 family, and Transcription factor BHLH95-like: A0A067D278, A0A067D2Z0, A0A067D8C4, A0A067DCA4, A0A067DFK7, A0A067DN44, A0A067DRW9, A0A067DUB2, A0A067DWW3, A0A067E335, A0A067E655, A0A067E7H0, A0A067E8Q4, A0A067EP68, A0A067EVH8, A0A067EX19, A0A067EX72, A0A067F1C7, A0A067F5F5, A0A067F6Z3, A0A067FA82, A0A067FAR6, A0A067FF16, A0A067FWC4, A0A067FZ00, A0A067FZL8, A0A067G7K0, A0A067G8W8, A0A067GAB9, A0A067GF75, A0A067GGA9, A0A067GIS5, A0A067GLZ6, A0A067GWX6, A0A067GZR7, A0A067H0J4, A0A067HDY4
Mostly uncharacterized, incl. Protein NDR1-like, and Transcription factor BHLH95-like: A0A067D278, A0A067D2Z0, A0A067D8C4, A0A067DCA4, A0A067DFK7, A0A067DN44, A0A067DRW9, A0A067DWW3, A0A067E7H0, A0A067E8Q4, A0A067F6Z3, A0A067FA82, A0A067FAR6, A0A067FWC4, A0A067FZL8, A0A067G7K0, A0A067GAB9, A0A067GIS5, A0A067GWX6, A0A067GZR7, A0A067HDY4
Mostly uncharacterized, incl. Transcription factor BHLH95-like, and Epidermal cell fate specification: A0A067D2Z0, A0A067D8C4, A0A067DCA4, A0A067DFK7, A0A067DRW9, A0A067E7H0, A0A067E8Q4, A0A067F6Z3, A0A067FA82, A0A067FAR6, A0A067FWC4, A0A067GAB9, A0A067GIS5, A0A067GWX6, A0A067HDY4
Mixed, incl. mRNA splicing factor Cwf21 domain, and N-terminal domain of CBF1 interacting co-repressor CIR: A0A067DS56, A0A067GG98, A0A067GK28, A0A067GT43, A0A067H2Z5
Mixed, incl. Transcription factor BHLH95-like, and Epidermal cell fate specification: A0A067D8C4, A0A067DCA4, A0A067DFK7, A0A067DRW9, A0A067E7H0, A0A067E8Q4, A0A067F6Z3, A0A067FA82, A0A067GAB9, A0A067GWX6
Mixed, incl. Epidermal cell fate specification, and Tapetum determinant 1: A0A067D8C4, A0A067DFK7, A0A067DRW9, A0A067E8Q4, A0A067GAB9
Mixed, incl. Oleosin, and TCP family transcription factor: A0A067D278, A0A067DN44, A0A067DWW3, A0A067FZL8, A0A067G7K0
Mostly uncharacterized, incl. At4g08330-like, and Endosulphine: A0A067DUB2, A0A067E335, A0A067E655, A0A067EP68, A0A067EVH8, A0A067EX19, A0A067F1C7, A0A067F5F5, A0A067FF16, A0A067FZ00, A0A067G8W8, A0A067GLZ6
Mixed, incl. Homeobox-leucine zipper protein GLABRA2/ANL2/PDF2/ATML1-like, and Late embryogenesis abundant protein: A0A067E655, A0A067EP68, A0A067F1C7, A0A067FF16, A0A067GLZ6
Mostly uncharacterized, incl. At3g27210-like, and Brassinosteroid receptor BRI1, island domain: A0A067D2L5, A0A067D8D6, A0A067DLF2, A0A067DRV9, A0A067EI22, A0A067EJS3, A0A067EYU9, A0A067F322, A0A067F963, A0A067FC93, A0A067FFD6, SPEAR2, A0A067G2N9, A0A067GBD6, A0A067GEQ7, A0A067GUU6, A0A067GXJ0, A0A067H2I9, A0A067H538, A0A067H8S5
Mostly uncharacterized, incl. SPEAR family, and Multicellular organism growth: A0A067DLF2, A0A067DRV9, A0A067EJS3, A0A067EYU9, A0A067F322, A0A067F963, A0A067FC93, SPEAR2, A0A067GBD6, A0A067GUU6, A0A067H538, A0A067H8S5
Mixed, incl. SPEAR family, and Defense response to Gram-negative bacterium: A0A067EJS3, A0A067EYU9, A0A067F963, A0A067FC93, SPEAR2, A0A067GUU6
Mixed, incl. At3g27210-like, and Transcription factor bHLH95-like, basic helix-loop-helix domain: A0A067D2L5, A0A067D8D6, A0A067EI22, A0A067FFD6, A0A067G2N9, A0A067GXJ0, A0A067H2I9
Mixed, incl. Defense response to Gram-negative bacterium, and Basic helix-loop-helix leucine zipper transcription factor: A0A067CZN1, A0A067D8G8, A0A067DN86, A0A067DZT8, A0A067EK83, A0A067F4H3, A0A067F6V2, A0A067FAC6, A0A067H191, A0A067H1I2
Mixed, incl. Lignin catabolic process, and EamA domain: A0A067CZN1, A0A067D8G8, A0A067DN86, A0A067F6V2, A0A067FAC6
Mixed, incl. Plant pleckstrin homology-like region, and Histone H3-K14 acetylation: A0A067EVC4, A0A067FFX6, A0A067FHP3, A0A067G8N9, A0A067GP87, A0A067GRL2, A0A067H3Q3
Mostly uncharacterized, incl. PADRE domain, and Ion influx/efflux at host-pathogen interface: A0A067D3W2, A0A067D633, A0A067DAP1, A0A067DFI4, A0A067DKA0, A0A067DQB4, A0A067DST4, A0A067DSW6, A0A067DUG1, A0A067DWW0, A0A067E146, A0A067E1U2, A0A067E467, A0A067E588, A0A067E7D5, A0A067E7E2, A0A067EA83, A0A067EEX1, A0A067EFG9, A0A067EGN8, A0A067EKW4, A0A067EMV8, A0A067ESC6, A0A067ESG4, A0A067EUD7, A0A067EXI8, A0A067EY43, A0A067F3D6, A0A067F441, A0A067F720, A0A067FB70, A0A067FBP2, A0A067FEI2, A0A067FF91, A0A067FHM4, A0A067FLG5, A0A067FNP0, A0A067FP07, A0A067FWS0, A0A067G0A0, A0A067G4M0, A0A067GAZ2, A0A067GDZ7, A0A067GGW8, A0A067GJ35, A0A067GKG5, A0A067GPS7, A0A067GSV9, A0A067GZU1, A0A067H6G4
Mixed, incl. PADRE domain, and Ion influx/efflux at host-pathogen interface: A0A067D3W2, A0A067D633, A0A067DAP1, A0A067DFI4, A0A067DKA0, A0A067DQB4, A0A067DSW6, A0A067DUG1, A0A067E1U2, A0A067E467, A0A067E588, A0A067EEX1, A0A067EFG9, A0A067EGN8, A0A067EKW4, A0A067EMV8, A0A067ESG4, A0A067EUD7, A0A067F3D6, A0A067F441, A0A067F720, A0A067FBP2, A0A067FEI2, A0A067FF91, A0A067FP07, A0A067FWS0, A0A067G0A0, A0A067G4M0, A0A067GAZ2, A0A067GDZ7, A0A067GPS7, A0A067GSV9, A0A067GZU1, A0A067H6G4
Mostly uncharacterized, incl. PADRE domain, and Transmembrane protein At5g59350-like: A0A067D633, A0A067DAP1, A0A067DKA0, A0A067DQB4, A0A067DSW6, A0A067DUG1, A0A067E1U2, A0A067E467, A0A067E588, A0A067EEX1, A0A067EFG9, A0A067EGN8, A0A067EKW4, A0A067EMV8, A0A067EUD7, A0A067F3D6, A0A067F441, A0A067F720, A0A067FBP2, A0A067FEI2, A0A067FF91, A0A067FP07, A0A067FWS0, A0A067G0A0, A0A067G4M0, A0A067GPS7, A0A067GSV9, A0A067H6G4
Mixed, incl. PADRE domain, and Transmembrane protein At5g59350-like: A0A067D633, A0A067DAP1, A0A067DKA0, A0A067DQB4, A0A067DUG1, A0A067E467, A0A067EEX1, A0A067EFG9, A0A067EMV8, A0A067EUD7, A0A067F3D6, A0A067F441, A0A067F720, A0A067FBP2, A0A067FEI2, A0A067FF91, A0A067FP07, A0A067FWS0, A0A067GPS7, A0A067GSV9, A0A067H6G4
Mixed, incl. Ceramidase activity, and N-terminal C2 in EEIG1 and EHBP1 proteins: A0A067D633, A0A067DKA0, A0A067DQB4, A0A067EEX1, A0A067EMV8, A0A067F3D6, A0A067F441, A0A067FBP2
Mixed, incl. Transmembrane protein At5g59350-like, and Heavy metal-associated isoprenylated plant protein 4/7/8/17/18/19: A0A067DAP1, A0A067E467, A0A067EFG9, A0A067FEI2, A0A067FF91, A0A067FWS0, A0A067GSV9
Mixed, incl. Embryo-specific ATS3, and Developmental Biology: A0A067DSW6, A0A067E1U2, A0A067E588, A0A067EGN8, A0A067EKW4, A0A067G0A0, A0A067G4M0
Mixed, incl. Fibronectin type III superfamily, and PADRE domain: A0A067D3W2, A0A067DFI4, A0A067ESG4, A0A067GAZ2, A0A067GDZ7, A0A067GZU1
Mixed, incl. Myosin-binding protein, and B-Box-type zinc finger: A0A067DST4, A0A067DWW0, A0A067E146, A0A067E7D5, A0A067E7E2, A0A067EA83, A0A067ESC6, A0A067EXI8, A0A067EY43, A0A067FB70, A0A067FHM4, A0A067FLG5, A0A067FNP0, A0A067GGW8, A0A067GJ35, A0A067GKG5
Mixed, incl. Protein EMSY-LIKE, plant, and Myosin-binding protein: A0A067DST4, A0A067E146, A0A067E7E2, A0A067EXI8, A0A067FB70, A0A067FNP0
Mixed, incl. Protein JASON, and Myosin-binding protein: A0A067DWW0, A0A067E7D5, A0A067EA83, A0A067ESC6, A0A067GGW8, A0A067GJ35
